sporopollenin precursors biosynthesis

Organism: Zea mays Ms71
Source: MaizeGDB_E2P2_Ms71 E2P2 pathway table (computationally predicted pathway/genome database)

Identifier: PWY-6733
Synonyms: sporopollenin monomer biosynthesis
Pathway class: Metabolic Clusters; Plant Cell Structures
Evidence in the reference record: experimental
References: PMID 21193572

Summary (from the reference record of this pathway):
Sporopollenin is a complex polymer that constitutes the outer (exine) layer of spores and pollen wall. The sporopollenin polymer confers on the exine physical strength, chemical inertness and elasticity. The chemical composition of sporopollenin remains poorly characterized due to its extreme resistance to chemical and biological degradations. However limited data indicates the presence of aliphatic polyhydroxy compounds and phenolic hydroxyl groups [PMID 14713155]. Several genes and their encoded enzymes involved in sporopollenin biosynthesis have been identified in the recent years [PMID 21193572, 19700560, 21193570, 17496121, 19218397]. The genetic and biochemical data further suggest that sporopollenin components include hydroxylated fatty acids and their derived tetraketide α-pyrones. The sporopollenin components are presumably coupled with ester and ether linkages. Nonetheless, the exact chemical nature of the sporopollenin polymer and its components still remains to be elucidated. For example, although in vitro enzyme characterization supports the presence of tetraketide α-pyrones but their occurrence in Arabidopsis has not been reported. CYP704B1, CYP703A2, ACOS5, PKSA, PKSB, TKPR1 and TKPR2 are tightly co-expressed.

Reaction steps:
1. lauroyl-CoA + H2O => H+ + laurate + coenzyme A (EC 3.1.2.2; RXN-9627)
   enzyme: palmitoyl-CoA hydrolase, encoded by Zm00035ab105470, Zm00035ab149870, Zm00035ab446080
2. laurate + NADPH + dioxygen + H+ => 7-hydroxylaurate + NADP+ + H2O (EC 1.14.13.206; RXN-12186)
   no enzyme is linked to this step in the database
3. coenzyme A + 7-hydroxylaurate + ATP => 7-hydroxylauroyl-CoA + diphosphate + AMP (EC 6.2.1.3; RXN-12184)
   enzyme: long-chain-fatty-acid--CoA ligase, encoded by Zm00035ab011300, Zm00035ab096210, Zm00035ab122380, Zm00035ab133300, Zm00035ab157310, Zm00035ab161700, Zm00035ab161850, Zm00035ab163100, Zm00035ab202380, Zm00035ab203130, Zm00035ab207280, Zm00035ab208550, Zm00035ab216910, Zm00035ab379110, Zm00035ab390620, Zm00035ab419880, Zm00035ab423080, Zm00035ab427150, Zm00035ab433340, Zm00035ab451340, Zm00035ab453260, Zm00035ab454970
4. 7-hydroxylauroyl-CoA + 3 malonyl-CoA + 2 H+ => 2-(8-hydroxy-2-oxotridecyl)-6-oxopyran-4-olate + 3 CO2 + 4 coenzyme A (RXN-16407)
   no enzyme is linked to this step in the database
5. 2-(8-hydroxy-2-oxotridecyl)-6-oxopyran-4-olate + NADPH + H+ => 2-(2,8-dihydroxytridecyl)-6-oxopyran-4-olate + NADP+ (EC 1.1.1; RXN-16406)
   no enzyme is linked to this step in the database
6. 7-hydroxylauroyl-CoA + 2 NADPH + 2 H+ => dodecane-1,7-diol + coenzyme A + 2 NADP+ (EC 1.2.1.84; RXN-16408)
   no enzyme is linked to this step in the database
   follows step 3
7. stearoyl-CoA + H2O => H+ + stearate + coenzyme A (EC 3.1.2.2; RXN-9624)
   no enzyme is linked to this step in the database
8. stearate + dioxygen + a reduced [NADPH-hemoprotein reductase] => 18-hydroxystearate + an oxidized [NADPH-hemoprotein reductase] + H2O (EC 1.14.14.80; RXN-16399)
   no enzyme is linked to this step in the database
9. 18-hydroxystearate + coenzyme A + ATP => 18-hydroxystearoyl-CoA + diphosphate + AMP (EC 6.2.1.3; RXN-16401)
   no enzyme is linked to this step in the database
10. 18-hydroxystearoyl-CoA + 2 NADPH + 2 H+ => 1,18-octadecane-diol + coenzyme A + 2 NADP+ (EC 1.2.1.84; RXN-16405)
   no enzyme is linked to this step in the database
11. oleoyl-CoA + H2O => H+ + oleate + coenzyme A (EC 3.1.2.2; RXN-9666)
   enzyme: palmitoyl-CoA hydrolase, encoded by Zm00035ab105470, Zm00035ab149870, Zm00035ab446080
12. oleate + dioxygen + a reduced [NADPH-hemoprotein reductase] => 18-hydroxyoleate + an oxidized [NADPH-hemoprotein reductase] + H2O (EC 1.14.14.80; RXN-16400)
   no enzyme is linked to this step in the database
13. 18-hydroxyoleate + coenzyme A + ATP => 18-hydroxyoleoyl-CoA + diphosphate + AMP (EC 6.2.1.3; RXN-16402)
   no enzyme is linked to this step in the database
14. 18-hydroxyoleoyl-CoA + 2 NADPH + 2 H+ => (9Z)-octadec-9-ene-1,18-diol + coenzyme A + 2 NADP+ (EC 1.2.1.84; RXN-16404)
   no enzyme is linked to this step in the database
15. palmitoyl-CoA + H2O => H+ + palmitate + coenzyme A (EC 3.1.2.2; PALMITOYL-COA-HYDROLASE-RXN)
   no enzyme is linked to this step in the database
16. palmitate + dioxygen + a reduced [NADPH-hemoprotein reductase] => 16-hydroxypalmitate + an oxidized [NADPH-hemoprotein reductase] + H2O (EC 1.14.14.80; RXN-16398)
   no enzyme is linked to this step in the database
17. 16-hydroxypalmitate + coenzyme A + ATP => 16-hydroxypalmitoyl-CoA + diphosphate + AMP (EC 6.2.1.3; RXN-16389)
   enzyme: long-chain-fatty-acid--CoA ligase, encoded by Zm00035ab011300, Zm00035ab096210, Zm00035ab122380, Zm00035ab133300, Zm00035ab157310, Zm00035ab161700, Zm00035ab161850, Zm00035ab163100, Zm00035ab202380, Zm00035ab203130, Zm00035ab207280, Zm00035ab208550, Zm00035ab216910, Zm00035ab379110, Zm00035ab390620, Zm00035ab419880, Zm00035ab423080, Zm00035ab427150, Zm00035ab433340, Zm00035ab451340, Zm00035ab453260, Zm00035ab454970
18. 16-hydroxypalmitoyl-CoA + 2 NADPH + 2 H+ => 1,16-hexadecane-diol + coenzyme A + 2 NADP+ (EC 1.2.1.84; RXN-16403)
   enzyme: alcohol-forming fatty acyl-CoA reductase (NADPH), encoded by Zm00035ab040580, Zm00035ab040590, Zm00035ab040600, Zm00035ab181280, Zm00035ab207800, Zm00035ab320290, Zm00035ab417240

Genes (32): Zm00035ab105470, Zm00035ab149870, Zm00035ab446080, Zm00035ab011300, Zm00035ab096210, Zm00035ab122380, Zm00035ab133300, Zm00035ab157310, Zm00035ab161700, Zm00035ab161850, Zm00035ab163100, Zm00035ab202380, Zm00035ab203130, Zm00035ab207280, Zm00035ab208550, Zm00035ab216910, Zm00035ab379110, Zm00035ab390620, Zm00035ab419880, Zm00035ab423080, Zm00035ab427150, Zm00035ab433340, Zm00035ab451340, Zm00035ab453260, Zm00035ab454970, Zm00035ab040580, Zm00035ab040590, Zm00035ab040600, Zm00035ab181280, Zm00035ab207800, Zm00035ab320290, Zm00035ab417240
